O-Antigen repeat unit biosynthesis - Malaciobacter pacificus
KEGG pathway apai00542
Organism: Malaciobacter pacificus (Prokaryotes > Bacteria > Campylobacterota > Malaciobacter)
Genes are placed on KEGG's reference pathway by orthology. The organism may not use every step.
Class: Metabolism > Glycan biosynthesis and metabolism

Genes
APAC_0715: undecaprenyl/decaprenyl-phosphate alpha-N-acetylglucosaminyl 1-phosphate transferase [K02851; EC 2.7.8.33, 2.7.8.35]
